DTTP biosynthesis in Parahaliea maris

Class: Pyrimidine metabolism. Proteins placed by automatic annotation (unreviewed entries).

Member: thymidylate synthase (EC 2.1.1.45). Genes: thyA (FV139_09975, A0A5C8ZZB3)
  dUMP + (6R)-5,10-methylene-5,6,7,8-tetrahydrofolate = 7,8-dihydrofolate + dTMP [RHEA:12104]
